IMP biosynthesis via de novo pathway in Paenibacillus methanolicus

Class: Purine metabolism. Proteins placed by automatic annotation (unreviewed entries).

Sub-pathway: IMP from 5-formamido-1-(5-phospho-D-ribosyl)imidazole-4-carboxamide
Step 1 of 1: IMP cyclohydrolase (EC 3.5.4.10); phosphoribosylaminoimidazolecarboxamide formyltransferase (EC 2.1.2.3). Genes: purH (BCM02_114117, A0A5S5BTX7)
  IMP + H2O = 5-formamido-1-(5-phospho-D-ribosyl)imidazole-4-carboxamide [RHEA:18445]
  (6R)-10-formyltetrahydrofolate + 5-amino-1-(5-phospho-beta-D-ribosyl)imidazole-4-carboxamide = 5-formamido-1-(5-phospho-D-ribosyl)imidazole-4-carboxamide + (6S)-5,6,7,8-tetrahydrofolate [RHEA:22192]

Sub-pathway: N(1)-(5-phospho-D-ribosyl)glycinamide from 5-phospho-alpha-D-ribose 1-diphosphate
Step 1 of 2: amidophosphoribosyltransferase (EC 2.4.2.14). Genes: purF (BCM02_114114, A0A5S5BRI8)
  5-phospho-beta-D-ribosylamine + L-glutamate + diphosphate = 5-phospho-alpha-D-ribose 1-diphosphate + L-glutamine + H2O [RHEA:14905]
Step 2 of 2: phosphoribosylamine--glycine ligase (EC 6.3.4.13). Genes: purD (BCM02_114118, A0A5S5BQZ6)
  5-phospho-beta-D-ribosylamine + glycine + ATP = N(1)-(5-phospho-beta-D-ribosyl)glycinamide + ADP + phosphate + H(+) [RHEA:17453]

Sub-pathway: N(2)-formyl-N(1)-(5-phospho-D-ribosyl)glycinamide from N(1)-(5-phospho-D-ribosyl)glycinamide (10-formyl THF route)
Step 1 of 1: phosphoribosylglycinamide formyltransferase 1 (EC 2.1.2.2). Genes: purN (BCM02_114116, A0A5S5BR89)
  N(1)-(5-phospho-beta-D-ribosyl)glycinamide + (6R)-10-formyltetrahydrofolate = N(2)-formyl-N(1)-(5-phospho-beta-D-ribosyl)glycinamide + (6S)-5,6,7,8-tetrahydrofolate + H(+) [RHEA:15053]

Sub-pathway: N(2)-formyl-N(1)-(5-phospho-D-ribosyl)glycinamide from N(1)-(5-phospho-D-ribosyl)glycinamide (formate route)
Step 1 of 1: phosphoribosylglycinamide formyltransferase 2 (EC 6.3.1.21). Genes: purT (BCM02_108280, A0A5S5BZL7)
  N(1)-(5-phospho-beta-D-ribosyl)glycinamide + formate + ATP = N(2)-formyl-N(1)-(5-phospho-beta-D-ribosyl)glycinamide + ADP + phosphate + H(+) [RHEA:24829]

Sub-pathway: 5-amino-1-(5-phospho-D-ribosyl)imidazole from N(2)-formyl-N(1)-(5-phospho-D-ribosyl)glycinamide
Step 1 of 2: phosphoribosylformylglycinamidine synthase (EC 6.3.5.3). Genes: purS (BCM02_114111, A0A5S5BRP9), purL (BCM02_114113, A0A5S5BTG0)
  N(2)-formyl-N(1)-(5-phospho-beta-D-ribosyl)glycinamide + L-glutamine + ATP + H2O = 2-formamido-N(1)-(5-O-phospho-beta-D-ribosyl)acetamidine + L-glutamate + ADP + phosphate + H(+) [RHEA:17129]
Step 1 of 2: phosphoribosylformylglycinamidine synthase (EC 6.3.5.3); glutaminase (EC 3.5.1.2). Genes: purQ (BCM02_114112, A0A5S5BQW0)
  N(2)-formyl-N(1)-(5-phospho-beta-D-ribosyl)glycinamide + L-glutamine + ATP + H2O = 2-formamido-N(1)-(5-O-phospho-beta-D-ribosyl)acetamidine + L-glutamate + ADP + phosphate + H(+) [RHEA:17129]
  L-glutamine + H2O = L-glutamate + NH4(+) [RHEA:15889]
Step 2 of 2: phosphoribosylformylglycinamidine cyclo-ligase (EC 6.3.3.1). Genes: purM (BCM02_114115, A0A5S5BTD0), BCM02_1149 (A0A5S5BV52)
  2-formamido-N(1)-(5-O-phospho-beta-D-ribosyl)acetamidine + ATP = 5-amino-1-(5-phospho-beta-D-ribosyl)imidazole + ADP + phosphate + H(+) [RHEA:23032]

Sub-pathway: 5-amino-1-(5-phospho-D-ribosyl)imidazole-4-carboxylate from 5-amino-1-(5-phospho-D-ribosyl)imidazole (N5-CAIR route)
Step 1 of 2: 5-(carboxyamino)imidazole ribonucleotide synthase (EC 6.3.4.18). Genes: purK (BCM02_114108, A0A5S5BQY8)
  5-amino-1-(5-phospho-beta-D-ribosyl)imidazole + hydrogencarbonate + ATP = 5-carboxyamino-1-(5-phospho-D-ribosyl)imidazole + ADP + phosphate + 2 H(+) [RHEA:19317]
Step 2 of 2: 5-(carboxyamino)imidazole ribonucleotide mutase (EC 5.4.99.18). Genes: purE (BCM02_114107, A0A5S5BTW8)
  5-carboxyamino-1-(5-phospho-D-ribosyl)imidazole + H(+) = 5-amino-1-(5-phospho-D-ribosyl)imidazole-4-carboxylate [RHEA:13193]

Sub-pathway: 5-amino-1-(5-phospho-D-ribosyl)imidazole-4-carboxamide from 5-amino-1-(5-phospho-D-ribosyl)imidazole-4-carboxylate
Step 1 of 2: phosphoribosylaminoimidazolesuccinocarboxamide synthase (EC 6.3.2.6). Genes: purC (BCM02_114110, A0A5S5BVG5)
  5-amino-1-(5-phospho-D-ribosyl)imidazole-4-carboxylate + L-aspartate + ATP = (2S)-2-[5-amino-1-(5-phospho-beta-D-ribosyl)imidazole-4-carboxamido]succinate + ADP + phosphate + 2 H(+) [RHEA:22628]
Step 2 of 2: adenylosuccinate lyase (EC 4.3.2.2). Genes: BCM02_114109 (A0A5S5BTR1)
  (2S)-2-[5-amino-1-(5-phospho-beta-D-ribosyl)imidazole-4-carboxamido]succinate = 5-amino-1-(5-phospho-beta-D-ribosyl)imidazole-4-carboxamide + fumarate [RHEA:23920]
  N(6)-(1,2-dicarboxyethyl)-AMP = fumarate + AMP [RHEA:16853]

Sub-pathway: formate from 10-formyl-5,6,7,8-tetrahydrofolate
Step 1 of 1: formyltetrahydrofolate deformylase (EC 3.5.1.10). Genes: purU (BCM02_10989, A0A5S5BXC0)
  (6R)-10-formyltetrahydrofolate + H2O = (6S)-5,6,7,8-tetrahydrofolate + formate + H(+) [RHEA:19833]
